Protein homeostasis > ubiquitin-proteasome system > membrane-associated protein degradation > ER-associated protein degradation (ERAD) > substrate processing > deglycosylating peptide:N-glycanase (PNG1)
Oryza sativa Japonica Group, MapMan bin assignment (MapMan store resource 541)

Identifier: 19.2.4.2.3.4
Parent bin: Protein homeostasis > ubiquitin-proteasome system > membrane-associated protein degradation > ER-associated protein degradation (ERAD) > substrate processing

Genes assigned to this bin (1):
- LOC4343301 (peptide-N(4)-(N-acetyl-beta-glucosaminyl)asparagine amidase-like)
